A KEGG organism pathway
Organism: Paraburkholderia xenovorans LB400 (Prokaryotes > Bacteria > Betaproteobacteria > Paraburkholderia)
The steps and any description are KEGG's general ones. This genome's genes are matched to them by orthology.

Reactions
  Benzaldehyde => Benzoate. Benzaldehyde + NAD+ + H2O <=> Benzoate + NADH + H+ (R01419, EC 1.2.1.28). Catalysed by benzaldehyde dehydrogenase (NAD): Bxe_C0302.
  3-Hydroxybenzaldehyde => 3-Hydroxybenzoate. 3-Hydroxybenzaldehyde + NAD+ + H2O <=> 3-Hydroxybenzoate + NADH + H+ (R07667, EC 1.2.1.28). Catalysed by benzaldehyde dehydrogenase (NAD): Bxe_C0302.
  4-Cresol => 4-Hydroxybenzaldehyde. 4-Cresol + 4 Oxidized azurin + H2O <=> 4-Hydroxybenzaldehyde + 4 Reduced azurin + 4 H+ (R02675, EC 1.17.9.1). Catalysed by 4-cresol dehydrogenase (hydroxylating) flavoprotein subunit: Bxe_A2781.
  4-Hydroxybenzaldehyde => 4-Hydroxybenzoate. 4-Hydroxybenzaldehyde + NAD+ + H2O <=> 4-Hydroxybenzoate + NADH + H+ (R01293, EC 1.2.1.28). Catalysed by benzaldehyde dehydrogenase (NAD): Bxe_C0302.
  4-Methylcatechol => 3-Methyl-cis,cis-hexadienedioate. 4-Methylcatechol + Oxygen <=> 3-Methyl-cis,cis-hexadienedioate (R05299, EC 1.13.11.1). Catalysed by catechol 1,2-dioxygenase: catA (Bxe_A2109).
  3-Methyl-cis,cis-hexadienedioate => 4-Methylmuconolactone. 4-Methylmuconolactone <=> 3-Methyl-cis,cis-hexadienedioate (R05300, EC 5.5.1.1). Catalysed by muconate cycloisomerase: catB (Bxe_A2108).
  3-Methyl-cis,cis-hexadienedioate <=> 3-Methylmuconolactone (R09229, EC 5.5.1.1). Catalysed by muconate cycloisomerase: catB.
  3,5-Dichloro-2-methylmuconate <=> 3,5-Dichloro-2-methylmuconolactone (R09215, EC 5.5.1.7). Catalysed by chloromuconate cycloisomerase: clcB (Bxe_A1129).
  3,5-Dichloro-2-methylmuconolactone => 3-Chloro-2-methyldienelactone. 3,5-Dichloro-2-methylmuconolactone <=> 3-Chloro-2-methyldienelactone + Hydrochloric acid (R09217, EC 5.5.1.7). Catalysed by chloromuconate cycloisomerase: clcB.
  3-Chloro-2-methyldienelactone => 3-Chloro-2-methylmaleylacetate. 3-Chloro-2-methyldienelactone + H2O <=> 3-Chloro-2-methylmaleylacetate (R09220, EC 3.1.1.45). Catalysed by carboxymethylenebutenolidase: clcD (Bxe_A1127), Bxe_A3568, Bxe_B2832.
  3,5-Dichloro-2-methylmuconate => 2-Chloro-5-methyl-cis-dienelactone. 3,5-Dichloro-2-methylmuconate <=> 2-Chloro-5-methyl-cis-dienelactone + Hydrochloric acid (R09221, EC 5.5.1.7). Catalysed by chloromuconate cycloisomerase: clcB.
  2-Chloro-5-methyl-cis-dienelactone => 2-Chloro-5-methylmaleylacetate. 2-Chloro-5-methyl-cis-dienelactone + H2O <=> 2-Chloro-5-methylmaleylacetate (R09222, EC 3.1.1.45). Catalysed by carboxymethylenebutenolidase: clcD, Bxe_A3568, Bxe_B2832.
  2-Chloro-5-methylmaleylacetate => 5-Methylmaleylacetate. 2-Chloro-5-methylmaleylacetate + NADH + H+ <=> 5-Methylmaleylacetate + NAD+ + Hydrochloric acid (R09223, EC 1.3.1.32). Catalysed by maleylacetate reductase: clcE (Bxe_A1126).
  5-Methylmaleylacetate => 2-Methyl-3-oxoadipate. 5-Methylmaleylacetate + NADH + H+ <=> 2-Methyl-3-oxoadipate + NAD+ (R09224, EC 1.3.1.32). Catalysed by maleylacetate reductase: clcE.
  2,4-Dimethylphenol => 4-Hydroxy-3-methylbenzaldehyde. 2,4-Dimethylphenol + 4 Oxidized azurin + H2O <=> 4-Hydroxy-3-methylbenzaldehyde + 4 Reduced azurin + 4 H+ (R11194, EC 1.17.9.1). Catalysed by 4-cresol dehydrogenase (hydroxylating) flavoprotein subunit: Bxe_A2781.

Compounds on the reference map, across all species
Succinyl-CoA; 4-Hydroxybenzoate; Benzoate; 3,4-Dihydroxybenzoate; Benzaldehyde; Benzoyl-CoA; Benzyl alcohol; 3-Hydroxybenzoate; 4-Hydroxybenzaldehyde; Toluene; 3-Cresol; 4-Cresol; o-Cresol; 4-Sulfobenzoate; 2,3-Dihydroxytoluene; 3-Hydroxybenzaldehyde; 3-Hydroxybenzyl alcohol; 3-Methyl-cis,cis-hexadienedioate; 3-Methylmuconolactone; 4-Methylmuconolactone; Toluene-cis-dihydrodiol; Toluene-4-sulfonate; 4-Sulfobenzyl alcohol; 4-Sulfobenzaldehyde; 4-Methylcatechol; Benzylsuccinate; Benzylsuccinyl-CoA; E-Phenylitaconyl-CoA; (2S)-[(R)-Hydroxy(phenyl)methyl]succinyl-CoA; (S)-2-Benzoylsuccinyl-CoA; 2,4-Dimethylphenol; 2,4-Dichlorotoluene; 4,6-Dichloro-3-methyl-cis-1,2-dihydroxycyclohexa-3,5-diene; 4,6-Dichloro-3-methylcatechol; 3,5-Dichloro-2-methylmuconate; 2-Chloro-5-methyl-cis-dienelactone; 2-Chloro-5-methylmaleylacetate; 5-Methylmaleylacetate; 2-Methyl-3-oxoadipate; 3,5-Dichloro-2-methylmuconolactone; 3-Chloro-2-methyldienelactone; 3-Chloro-2-methylmaleylacetate; 4-Methyl-3-oxoadipate-enol-lactone; 4-Methyl-3-oxoadipate; 4-Hydroxy-3-methylbenzaldehyde; 4-Hydroxy-3-methylbenzoate; 4-Hydroxyisophthalate

The pathway described above: Toluene degradation - Paraburkholderia xenovorans LB400
KEGG pathway bxe00623
Class: Metabolism > Xenobiotics biodegradation and metabolism

Related pathways
  Benzoate degradation; Xylene degradation
